Organism: Draconibacterium halophilum. Proteins placed by automatic annotation (unreviewed entries).

Other members. Genes: G0Q07_05245 (A0A6C0R9I2), nifE (G0Q07_05235, A0A6C0RAQ7)

Pathway: Fe-Mo cofactor biosynthesis (cofactor biosynthesis) in Draconibacterium halophilum.
